L-lysine degradation via saccharopine pathway in Piscibacillus halophilus

Class: Amino-acid degradation. Proteins placed by automatic annotation (unreviewed entries).

Sub-pathway: glutaryl-CoA from L-lysine
Step 6 of 6: dihydrolipoyllysine-residue succinyltransferase (EC 2.3.1.61). Genes: SAMN05216362_14813 (A0A1H9LKA7)
  N(6)-[(R)-dihydrolipoyl]-L-lysyl-[protein] + succinyl-CoA = N(6)-[(R)-S(8)-succinyldihydrolipoyl]-L-lysyl-[protein] + CoA [RHEA:15213]
